(S)-3-hydroxy-3-methylglutaryl-CoA degradation in Azotobacter chroococcum NCIMB 8003

Class: Metabolic intermediate metabolism. Proteins placed by automatic annotation (unreviewed entries).

Sub-pathway: acetoacetate from (S)-3-hydroxy-3-methylglutaryl-CoA
Step 1 of 1: hydroxymethylglutaryl-CoA lyase (EC 4.1.3.4). Genes: Achr_2920 (A0A0C4WG14)
  (3S)-3-hydroxy-3-methylglutaryl-CoA = acetoacetate + acetyl-CoA [RHEA:24404]
